L-phenylalanine degradation in Rhodococcoides kyotonense

Class: Amino-acid degradation. Proteins placed by automatic annotation (unreviewed entries).

Other members. Genes: A3K89_22895 (A0A177YDK0), SAMN05421642_10743 (A0A239IFI6)
